Predicted complex EFEMP1-FBLN2-ZNF136-ZNF460 and others
Organism: Homo sapiens
Complex Portal accession: CPX-20852

Components:
1. ZNF136 (Zinc finger protein 136, UniProt P52737)
2. FBLN2 (Fibulin-2, UniProt P98095)
3. EFEMP1 (EGF-containing fibulin-like extracellular matrix protein 1, UniProt Q12805)
4. ZNF460 (Zinc finger protein 460, UniProt Q14592)
5. ZNF628 (Zinc finger protein 628, UniProt Q5EBL2)
6. ZNF627 (Zinc finger protein 627, UniProt Q7L945)
7. ZNF778 (Zinc finger protein 778, UniProt Q96MU6)
8. ZNF696 (Zinc finger protein 696, UniProt Q9H7X3)

hu.MAP: huMAP3_10897.1
Evidence: machine learning method evidence used in automatic assertion (ECO:0008004)